Organism: Parabacteroides johnsonii DSM 18315
Category: Metabolite Pathway / Metabolic
Propagated by homology from SMP0000791

Proteins
D-alanine--D-alanine ligase; Oxidoreductase; Pyruvate dehydrogenase

Genes in the diagram
alr, PRABACTJOHN_02031, PRABACTJOHN_03012

Compounds and other labels in the diagram
1,6-Anhydrous-N-Acetylmuramyl-tetrapeptide; 1,6-Anhydrous-N-Acetylmuramyl-tripeptide; Adenosine diphosphate; Adenosine triphosphate; Ammonium; an electron-transfer quinone; Aspartate; D-Alanine; D-Alanyl-D-alanine; Disulfide ; electron-transfer quinol; L-Alanine;  L-Glutamate; Ornithine; Phosphate; Protein; Pyridine; Pyruvic acid; quinol; Quinone; Water

Summary
L-Alanine is an essential component of both proteins and Peptidoglycan. Peptidoglycan also contain about three molecules of D-alanine for every L-alanine, comprising of only about 10% of the total alanine synthesized flowing into peptidoglycan. (More info can be found at L-alanine metabolism pathway: PW000788 or SMP0000810) In this pathway, D-amino acid dehydrogenase degrades D-alanine to form pyruvate, pyruvate then serving as a source of carbon for central metabolism. D-alanine can be formed by either biosynthetic alanine racemase or catabolic alanine racemase. D-alanine is required for forming cell wall peptidoglycan (murein). D-alanine is metabolized by ATP driven D-alanine ligase A and B resulting in D-alanyl-D-alanine. This product is incorporated into peptidoglycan biosynthesis.

Pathway: D-Alanine Metabolism (SMP0644016)